A KEGG organism pathway
Organism: Prodigiosinella aquatilis (Prokaryotes > Bacteria > Enterobacteria > Prodigiosinella)
Projected from a reference pathway through KEGG orthologs, so not all of it need apply to this organism.

Reaction sequence 1:
1) 3-Phospho-D-glycerate => 3-Phosphonooxypyruvate. 3-Phospho-D-glycerate + NAD+ <=> 3-Phosphonooxypyruvate + NADH + H+ (R01513, EC 1.1.1.95). Catalysed by D-3-phosphoglycerate dehydrogenase / 2-oxoglutarate reductase: PCO85_05905, PCO85_19225, serA (PCO85_19795).
2) 3-Phosphonooxypyruvate => O-Phospho-L-serine. O-Phospho-L-serine + 2-Oxoglutarate <=> 3-Phosphonooxypyruvate + L-Glutamate (R04173, EC 2.6.1.52). Catalysed by phosphoserine aminotransferase: PCO85_00655, serC (PCO85_09195).
3) O-Phospho-L-serine => L-Serine. O-Phospho-L-serine + H2O <=> L-Serine + Orthophosphate (R00582, EC 3.1.3.3). Catalysed by phosphoserine phosphatase: serB (PCO85_02590).

Reaction sequence 2 (genes listed for only part of it):
1) Formaldehyde => Glycerone. Reaction R01440. No gene is listed for this step.
2) Glycerone => Glycerone phosphate. Reaction R01011. No gene is listed for this step.
3) Glycerone phosphate <=> D-Fructose 1,6-bisphosphate. D-Fructose 1,6-bisphosphate <=> Glycerone phosphate + D-Glyceraldehyde 3-phosphate (R01068, EC 4.1.2.13). Catalysed by fructose-bisphosphate aldolase, class II: PCO85_02165, PCO85_02170, fbaA (PCO85_19855).
4) D-Fructose 1,6-bisphosphate => D-Fructose 6-phosphate. D-Fructose 1,6-bisphosphate + H2O <=> D-Fructose 6-phosphate + Orthophosphate (R00762, EC 3.1.3.11). Catalysed by fructose-1,6-bisphosphatase II: glpX (PCO85_21940); fructose-1,6-bisphosphatase I: fbp (PCO85_19945).

Further reactions:
  Glycine => L-Serine. 5,10-Methylenetetrahydrofolate + Glycine + H2O <=> Tetrahydrofolate + L-Serine (R00945, EC 2.1.2.1). Catalysed by glycine hydroxymethyltransferase: glyA (PCO85_16585).
  2-Phospho-D-glycerate <=> Phosphoenolpyruvate. 2-Phospho-D-glycerate <=> Phosphoenolpyruvate + H2O (R00658, EC 4.2.1.11). Catalysed by enolase 1/2/3: eno (PCO85_14570), eno (PCO85_18220).
  Phosphoenolpyruvate => Oxaloacetate. Orthophosphate + Oxaloacetate <=> H2O + Phosphoenolpyruvate + CO2 (R00345, EC 4.1.1.31). Catalysed by phosphoenolpyruvate carboxylase: ppc (PCO85_00340).
  Oxaloacetate => (S)-Malate. (S)-Malate + NAD+ <=> Oxaloacetate + NADH + H+ (R00342, EC 1.1.1.37). Catalysed by malate dehydrogenase: mdh (PCO85_03280).
  Acetate <=> Acetyl phosphate. ATP + Acetate <=> ADP + Acetyl phosphate (R00315, EC 2.7.2.1). Catalysed by acetate kinase: ackA (PCO85_15050).
  Acetyl phosphate <=> Acetyl-CoA. Acetyl-CoA + Orthophosphate <=> CoA + Acetyl phosphate (R00230, EC 2.3.1.8). Catalysed by phosphate acetyltransferase: pta (PCO85_15055).
  Acetate <=> Acetyl-CoA. ATP + Acetate + CoA <=> AMP + Diphosphate + Acetyl-CoA (R00235, EC 6.2.1.1). Catalysed by acetyl-CoA synthetase: acs (PCO85_03975).
  (2R)-3-Sulfolactate => 3-Sulfopyruvate. (2R)-3-Sulfolactate + NAD+ <=> 3-Sulfopyruvate + NADH + H+ (R07136, EC 1.1.1.37). Catalysed by malate dehydrogenase: mdh.
  D-Fructose 6-phosphate => D-Fructose 1,6-bisphosphate. ATP + D-Fructose 6-phosphate <=> ADP + D-Fructose 1,6-bisphosphate (R00756, EC 2.7.1.11). Catalysed by 6-phosphofructokinase 1: pfkA (PCO85_21975); 6-phosphofructokinase 2: pfkB (PCO85_07740).
  L-Serine => 5,10-Methylenetetrahydromethanopterin. L-Serine + 5,6,7,8-Tetrahydromethanopterin <=> 5,10-Methylenetetrahydromethanopterin + Glycine + H2O (R09099, EC 2.1.2.1). Catalysed by glycine hydroxymethyltransferase: glyA.
  2-Phospho-D-glycerate <=> 3-Phospho-D-glycerate (R01518, EC 5.4.2.11). Catalysed by 2,3-bisphosphoglycerate-dependent phosphoglycerate mutase: gpmA (PCO85_07465); 2,3-bisphosphoglycerate-dependent phosphoglycerate mutase: gpmB (PCO85_19765).
  Formate => CO2. Formate + NAD+ <=> H+ + CO2 + NADH (R00519, EC 1.17.1.9). Catalysed by formate dehydrogenase major subunit: fdnG (PCO85_14840); formate dehydrogenase iron-sulfur subunit: fdxH (PCO85_14835); formate dehydrogenase subunit gamma: fdoI (PCO85_14830).
  CO2 => Formate. CO2 + Hydrogen <=> Formate (R12754, EC 1.17.98.5). Catalysed by formate dehydrogenase (hydrogenase) / hydrogen-dependent carbon dioxide reductase: fdhF (PCO85_13875).
  Pyruvate => Phosphoenolpyruvate. ATP + Pyruvate + H2O <=> AMP + Phosphoenolpyruvate + Orthophosphate (R00199, EC 2.7.9.2). Catalysed by pyruvate, water dikinase: ppsA (PCO85_12415).
  S-(Hydroxymethyl)glutathione => S-Formylglutathione. S-(Hydroxymethyl)glutathione + NAD+ <=> S-Formylglutathione + NADH + H+ (R06983, EC 1.1.1.284). Catalysed by S-(hydroxymethyl)glutathione dehydrogenase / alcohol dehydrogenase: PCO85_08875.
  S-Formylglutathione => Formate. S-Formylglutathione + H2O <=> Formate + Glutathione (R00527, EC 3.1.2.12). Catalysed by S-formylglutathione hydrolase: fghA (PCO85_08870).

The pathway described above: Methane metabolism - Prodigiosinella aquatilis
KEGG pathway prod00680
Class: Metabolism > Energy metabolism

Methane is metabolized principally by methanotrophs and methanogens in the global carbon cycle. Methanotrophs consume methane as the only source of carbon, while methanogens produce methane as a metabolic byproduct. Methylotrophs, which are microorganisms that can obtain energy for growth by oxidizing one-carbon compounds, such as methanol and methane, are situated between methanotrophs and methanogens. Methanogens can obtain energy for growth by converting a limited number of substrates to methane under anaerobic conditions. Three types of methanogenic pathways are known: CO2 to methane, methanol to methane, and acetate to methane. Methanogens use 2-mercaptoethanesulfonate (CoM; coenzyme M) as the terminal methyl carrier in methanogenesis and have four enzymes for CoM biosynthesis. Coenzyme B-Coenzyme M heterodisulfide reductase (Hdr), requiring for the final reaction steps of methanogenic pathway, is divided into two types: cytoplasmic HdrABC in most methanogens and membrane-bound HdrED in Methanosarcina species. In methanotrophs and methyltrophs methane is oxidized to form formaldehyde, which is at the diverging point for further oxidation to CO2 for energy source and assimilation for biosynthesis. There are three pathways that convert formaldehyde to C2 or C3 compounds: serine pathway, ribulose monophosphate pathway, and xylulose monophosphate pathway. The first two pathways are found in prokaryotes and the third is found in yeast. As a special case of methylotrophs, various amines can be used as carbon sources in trimethylamine metabolism.

Modules complete in this genome:
  Serine biosynthesis, glycerate-3P => serine (M00020)
